Propanoate degradation in Aquirhabdus parva

Class: Organic acid metabolism. Proteins placed by automatic annotation (unreviewed entries).

Member: aconitate hydratase (EC 4.2.1.3); 2-methylisocitrate dehydratase (EC 4.2.1.99). Genes: acnB (HYN46_07490, A0A345P5X8)
  citrate = D-threo-isocitrate [RHEA:10336]
  (2S,3R)-3-hydroxybutane-1,2,3-tricarboxylate = 2-methyl-cis-aconitate + H2O [RHEA:17941]
Member: methylisocitrate lyase (EC 4.1.3.30). Genes: prpB (HYN46_12360, A0A345PBM6)
  (2S,3R)-3-hydroxybutane-1,2,3-tricarboxylate = pyruvate + succinate [RHEA:16809]
Member: 2-methylcitrate dehydratase (EC 4.2.1.79). Genes: HYN46_12315 (A0A345P8E1)
  (2S,3S)-2-methylcitrate = 2-methyl-cis-aconitate + H2O [RHEA:17725]
